Organism: Halodesulfovibrio spirochaetisodalis. Proteins placed by automatic annotation (unreviewed entries).

Sub-pathway: GMP from XMP (L-Gln route)
Step 1 of 1: GMP synthase (glutamine-hydrolyzing) (EC 6.3.5.2). Genes: guaA (SP90_05965, A0A1B7XFH8)
  XMP + L-glutamine + ATP + H2O = GMP + L-glutamate + AMP + diphosphate + 2 H(+) [RHEA:11680]

Pathway: GMP biosynthesis (purine metabolism) in Halodesulfovibrio spirochaetisodalis.
